Organism: Schrenkiella parvula
Source: MapMan bin assignment (PLAZA 5.0)

Activation factor (2):
Sp2g15760, Sp1g11480

Activation factor (1):
Sp2g16130

Repression factor (2):
Sp2g23870, Sp6g34620

Repression factor (1):
Sp2g08420

MapMan bin: Multi-process regulation > circadian clock system > morning element regulation
Identifier: 27.1.5
Parent bin: Multi-process regulation > circadian clock system
Child terms with annotated genes: Multi-process regulation > circadian clock system > morning element regulation > activation factor (LWD) (2); Multi-process regulation > circadian clock system > morning element regulation > activation factor (TCP20) (1); Multi-process regulation > circadian clock system > morning element regulation > repression factor (CHE) (2); Multi-process regulation > circadian clock system > morning element regulation > repression factor (TZP) (1)
